D-alanine biosynthesis in Oecophyllibacter saccharovorans

Class: Amino-acid biosynthesis. Proteins placed by automatic annotation (unreviewed entries).

Sub-pathway: D-alanine from L-alanine
Step 1 of 1: alanine racemase (EC 5.1.1.1). Genes: alr (E3202_01460, A0A506UQK6)
  L-alanine = D-alanine [RHEA:20249]
